A KEGG organism pathway
Organism: Panthera leo (lion) (Eukaryotes > Animals > Mammals > Carnivora)
Projected from a reference pathway through KEGG orthologs, so not all of it need apply to this organism.

Interactions and regulation (reference wiring, genes placed by orthology)
RAC1 activates the complex of WASF1/WASF2/WASF3 + ABI1 + NCKAP1L/NCKAP1 + CYFIP1/CYFIP2 + BRK1/122212170 [C3ORF10].
CYTH1 group (CYTH1, CYTH2, CYTH3, CYTH4) activates ARF6.
ARF6 activates ARF1/122206631 [ARF1_2].
ARF1/122206631 [ARF1_2] activates the complex of WASF1/WASF2/WASF3 + ABI1 + NCKAP1L/NCKAP1 + CYFIP1/CYFIP2 + BRK1/122212170 [C3ORF10].
ARHGEF1 activates RHOA.
RHOA indirectly activates ACTG1/ACTB.
WASF1/WASF2/WASF3 activates ACTR2 group (ACTR2, ACTR3B, ACTR3, ARPC5L, ARPC5, ARPC4, ARPC3, ARPC1A, ARPC1B, ARPC2, 122221471 [ARPC3]).
ACTR2 group activates ACTG1/ACTB.
MYO1H group (MYO1H, MYO1G, MYO1C, MYO1D, MYO1F, MYO1E, MYO1A, MYO1B, MYO5B, MYO5A, MYO5C, MYO6, MYO10, MYH10, MYH14, MYH11, MYH9) binds ACTG1/ACTB.
RAC1 activates WASF2.
WASF2 activates ACTR2 group.
F2 activates LPAR1 group (LPAR1, LPAR2, LPAR5, F2R).
LPAR1 group activates GNA12/GNA13.
GNA12/GNA13 activates ARHGEF1/ARHGEF11/ARHGEF12.
ARHGEF1/ARHGEF11/ARHGEF12 activates RHOA.
RHOA activates ROCK1/ROCK2.
1-Acyl-sn-glycerol 3-phosphate activates LPAR1 group.
NHERF1 activates EZR.
EZR indirectly activates RHOA.
TUBAL3 group (TUBAL3, TUBA8, TUBA1B, TUBA1A, 122203239 [TUBA], 122203374 [TUBA], 122212069 [TUBA], 122222973 [TUBA], 122224508 [TUBA], 122226664 [TUBA]) inhibits ARHGEF2.
ARHGEF2 activates RHOA.
WASL activates ACTR2 group.
TUBB6 group (TUBB6, TUBB4B, TUBB4A, TUBB1, TUBB2B, TUBB, 122207771 [TUBB], 122219617 [TUBB]) inhibits ARHGEF2.
IL1B activates IL1R1.
IL1R1 activates the complex of MYD88 + TIRAP.
PTPN6/PTPN11/122228097 [PTPN11] inhibits TRAF6.
TRAF6 activates the complex of TAB1/TAB2 + MAP3K7.
The complex of TAB1/TAB2 + MAP3K7 activates the complex of IKBKB + CHUK by phosphorylation.
The complex of TAB1/TAB2 + MAP3K7 indirectly activates MAPK1/MAPK3, MAPK8/MAPK9/MAPK10 and MAPK14 group (MAPK14, MAPK13, MAPK12, MAPK11).
The complex of IKBKB + CHUK phosphorylates NFKBIA/NFKBIB.
NFKBIA/NFKBIB dissociates from the complex of RELA + NFKB1.
The complex of RELA + NFKB1 induces expression of TNF, IL1B, IL6 and CXCL8/122218152 [IL8].
MAPK8/MAPK9/MAPK10 activates FOS/JUN by phosphorylation.
FOS/JUN induces expression of TNF, IL1B, IL6 and CXCL8/122218152 [IL8].
MAPK1/MAPK3 activates FOS/JUN by phosphorylation.
MAPK14 group activates FOS/JUN by phosphorylation.
NCK1 activates WIPF2/WIPF3/WIPF1.
WIPF2/WIPF3/WIPF1 activates WASL.
Lipopolysaccharide activates TLR4.
TLR4 activates the complex of MYD88 + TIRAP.
TLR5 activates MYD88.
MYD88 activates IRAK4.
IRAK4 activates TRAF6.
RPS3 activates RELA.
TNF activates TNFRSF1A.
TNFRSF1A activates TRADD and the complex of FADD + TRADD.
TRADD activates TRAF2.
TRAF2 activates RIPK1.
RIPK1 activates the complex of TAB1/TAB2 + MAP3K7.
The complex of FADD + TRADD activates CASP8.
CASP8 activates CASP3 and CASP7.
TNFSF10 activates 122199804 [TNFRSF10A_B].
122199804 [TNFRSF10A_B] activates FADD.
FADD activates CASP8.
FASLG activates FAS.
FAS activates FADD.
TMBIM6 inhibits BAK1 and BAX.
BAX indirectly activates 122223645 [CYC]/122224333 [CYC].
122223645 [CYC]/122224333 [CYC] activates CASP9.
CASP9 activates CASP3 and CASP7.
BAK1 indirectly activates 122223645 [CYC]/122224333 [CYC].
122213014 [ABCF2] indirectly inhibits CASP9.
NAIP activates NLRP4.
NLRP4 activates 122209798 [PYCARD].
NLRP3 activates 122209798 [PYCARD].
Lipopolysaccharide activates 122200887 [CASP4].

Genes
F2 (122199736): coagulation factor II (thrombin) [K01313; EC 3.4.21.5]
BAX (122207795): apoptosis regulator BAX [K02159]
CASP3 (122217378): caspase 3 [K02187; EC 3.4.22.56]
FADD (122200655): FAS-associated death domain protein [K02373]
NFKB1 (122218004): nuclear factor NF-kappa-B p105 subunit [K02580]
NFKBIB (122207807): NF-kappa-B inhibitor beta [K02581]
RIPK1 (122219619): receptor-interacting serine/threonine-protein kinase 1 [K02861; EC 2.7.11.1]
RPS3 (122200030): small subunit ribosomal protein S3e [K02985]
TNF (122219685): tumor necrosis factor superfamily, member 2 [K03156]
TNFRSF1A (122224142): tumor necrosis factor receptor superfamily member 1A [K03158]
TRADD (122207942): tumor necrosis factor receptor type 1-associated DEATH domain protein [K03171]
TRAF2 (122204872): TNF receptor-associated factor 2 [K03173; EC 2.3.2.27]
TRAF6 (122200161): TNF receptor-associated factor 6 [K03175; EC 2.3.2.27]
F2R (122221839): coagulation factor II (thrombin) receptor [K03914]
LPAR1 (122204886): lysophosphatidic acid receptor 1 [K04289]
LPAR2 (122214234): lysophosphatidic acid receptor 2 [K04291]
GNA12 (122209427): guanine nucleotide-binding protein subunit alpha-12 [K04346]
MAPK1 (122203763): mitogen-activated protein kinase 1/3 [K04371; EC 2.7.11.24]
MAPK3 (122209715): mitogen-activated protein kinase 1/3 [K04371; EC 2.7.11.24]
FOS (122222954): proto-oncogene protein c-fos [K04379]
IL1R1 (122215924): interleukin 1 receptor type I [K04386]
FASLG (122211888): tumor necrosis factor ligand superfamily member 6 [K04389]
FAS (122201774): tumor necrosis factor receptor superfamily member 6 [K04390]
RAC1 (122210076): Ras-related C3 botulinum toxin substrate 1 [K04392]
122200887: caspase 4 [K04394; EC 3.4.22.57, 3.4.22.64]
CASP7 (122202526): caspase 7 [K04397; EC 3.4.22.60]
CASP8 (122226484): caspase 8 [K04398; EC 3.4.22.61]
CASP9 (122227112): caspase 9 [K04399; EC 3.4.22.62]
TAB1 (122225144): TAK1-binding protein 1 [K04403]
TAB2 (122220476): TAK1-binding protein 2 [K04404]
PAK1 (122201082): p21-activated kinase 1 [K04409; EC 2.7.11.1]
PAK2 (122229638): p21-activated kinase 2 [K04410; EC 2.7.11.1]
MAP3K7 (122220179): mitogen-activated protein kinase kinase kinase 7 [K04427; EC 2.7.11.25]
MAPK8 (122202777): mitogen-activated protein kinase 8/9/10 (c-Jun N-terminal kinase) [K04440; EC 2.7.11.24]
MAPK9 (122216097): mitogen-activated protein kinase 8/9/10 (c-Jun N-terminal kinase) [K04440; EC 2.7.11.24]
MAPK10 (122218073): mitogen-activated protein kinase 8/9/10 (c-Jun N-terminal kinase) [K04440; EC 2.7.11.24]
MAPK14 (122219824): p38 MAP kinase [K04441; EC 2.7.11.24]
MAPK13 (122219827): p38 MAP kinase [K04441; EC 2.7.11.24]
MAPK12 (122225290): p38 MAP kinase [K04441; EC 2.7.11.24]
MAPK11 (122225291): p38 MAP kinase [K04441; EC 2.7.11.24]
JUN (122227677): transcription factor AP-1 [K04448]
CHUK (122202685): inhibitor of nuclear factor kappa-B kinase subunit alpha [K04467; EC 2.7.11.10]
RHOA (122214341): Ras homolog gene family, member A [K04513]
ROCK1 (122203376): Rho-associated protein kinase 1 [K04514; EC 2.7.11.39]
IL1B (122216319): interleukin 1 beta [K04519]
GNA13 (122205798): guanine nucleotide-binding protein subunit alpha-13 [K04639]
TNFSF10 (122230103): tumor necrosis factor ligand superfamily member 10 [K04721]
122199804: tumor necrosis factor receptor superfamily member 10A/B [K04722]
MYD88 (122198443): myeloid differentiation primary response protein MyD88 [K04729]
IRAK4 (122224446): interleukin-1 receptor-associated kinase 4 [K04733; EC 2.7.11.1]
NFKBIA (122222464): NF-kappa-B inhibitor alpha [K04734]
RELA (122199286): transcription factor p65 [K04735]
TIRAP (122199902): toll-interleukin 1 receptor (TIR) domain-containing adaptor protein [K05403]
IL6 (122213501): interleukin 6 [K05405]
IL18 (122199189): interleukin 18 [K05482]
BAIAP2 (122205996): BAI1-associated protein 2 [K05627]
ACTG1 (122206094): (RefSeq) actin, cytoplasmic 2 [K05692]
ACTB (122209443): (RefSeq) actin, cytoplasmic 1 [K05692]
PTPN6 (122224185): tyrosine-protein phosphatase non-receptor type 6 [K05697; EC 3.1.3.48]
TJP1 (122221702): (RefSeq) tight junction protein ZO-1 isoform X1 [K05701]
FYN (122220286): tyrosine-protein kinase Fyn [K05703; EC 2.7.10.2]
SRC (122215572): tyrosine-protein kinase Src [K05704; EC 2.7.10.2]
ITGB1 (122224037): integrin beta 1 [K05719]
WASF2 (122228145): (RefSeq) wiskott-Aldrich syndrome protein family member 2 [K05748]
CYFIP1 (122221744): cytoplasmic FMR1 interacting protein [K05749]
CYFIP2 (122225446): cytoplasmic FMR1 interacting protein [K05749]
NCKAP1L (122224642): NCK-associated protein 1 [K05750]
NCKAP1 (122226337): NCK-associated protein 1 [K05750]
BRK1 (122203705): chromosome 3 open reading frame 10 [K05752]
122212170: chromosome 3 open reading frame 10 [K05752]
WASF1 (122220269): (RefSeq) wiskott-Aldrich syndrome protein family member 1 isoform X1 [K05753]
ARPC5L (122204381): (RefSeq) actin-related protein 2/3 complex subunit 5-like protein isoform X1 [K05754]
ARPC5 (122211869): (RefSeq) actin-related protein 2/3 complex subunit 5 [K05754]
ARPC4 (122203635): (RefSeq) actin-related protein 2/3 complex subunit 4 [K05755]
ARPC3 (122203761): (RefSeq) actin-related protein 2/3 complex subunit 3 [K05756]
122221471: actin-related protein 2/3 complex subunit 3 [K05756]
ARPC1A (122209353): (RefSeq) actin-related protein 2/3 complex subunit 1A [K05757]
ARPC1B (122210085): (RefSeq) actin-related protein 2/3 complex subunit 1B [K05757]
ARPC2 (122226630): (RefSeq) actin-related protein 2/3 complex subunit 2 isoform X1 [K05758]
WASF3 (122219200): (RefSeq) wiskott-Aldrich syndrome protein family member 3 isoform X1 [K06083]
CLDN18 (122198382): claudin [K06087]
CLDN11 (122198514): claudin [K06087]
CLDN1 (122198624): claudin [K06087]
CLDN17 (122198771): claudin [K06087]
CLDN16 (122198823): claudin [K06087]
CLDN25 (122201445): claudin [K06087]
CLDN5 (122203453): claudin [K06087]
CLDN7 (122206496): claudin [K06087]
CLDN12 (122207353): claudin [K06087]
CLDN15 (122209646): claudin [K06087]
CLDN6 (122209667): claudin [K06087]
CLDN3 (122209700): claudin [K06087]
CLDN4 (122209793): claudin [K06087]
CLDN9 (122210144): claudin [K06087]
CLDN34 (122212638): claudin [K06087]
122214295: claudin [K06087]
122217357: claudin [K06087]
CLDN22 (122217358): claudin [K06087]
CLDN23 (122217447): claudin [K06087]
CLDN20 (122220519): claudin [K06087]
CLDN19 (122228227): claudin [K06087]
CLDN14 (122230057): claudin [K06087]
CLDN8 (122230064): claudin [K06087]
OCLN (122221258): occludin [K06088]
CTTN (122199966): (RefSeq) src substrate cortactin isoform X1 [K06106]
HCLS1 (122229782): (RefSeq) hematopoietic lineage cell-specific protein [K06106]
122213014: ATP-binding cassette, subfamily F, member 2 [K06185]
ABL1 (122205661): abelson tyrosine-protein kinase 1 [K06619; EC 2.7.10.2]
122222684: immunoglobulin heavy chain [K06856]
IKBKB (122217580): inhibitor of nuclear factor kappa-B kinase subunit beta [K07209; EC 2.7.11.10]
PTPN11 (122204265): tyrosine-protein phosphatase non-receptor type 11 [K07293; EC 3.1.3.48]
122228097: tyrosine-protein phosphatase non-receptor type 11 [K07293; EC 3.1.3.48]
NCK1 (122198790): NCK adaptor protein 1 [K07365]
122203239: tubulin alpha-3 chain [K07374]
122203374: tubulin alpha-3 chain [K07374]
122212069: tubulin alpha-8 chain [K07374]
122222973: tubulin alpha-1A chain-like [K07374]
TUBAL3 (122223820): (RefSeq) tubulin alpha chain-like 3 isoform X1 [K07374]
TUBA8 (122224053): (RefSeq) tubulin alpha-8 chain [K07374]
TUBA1B (122224506): (RefSeq) tubulin alpha-1B chain [K07374]
TUBA1A (122224507): (RefSeq) tubulin alpha-1A chain [K07374]
122224508: LOW QUALITY PROTEIN: tubulin alpha-1C chain-like [K07374]
122226664: tubulin alpha-4A chain isoform X1 [K07374]
TUBB6 (122203318): (RefSeq) tubulin beta-6 chain isoform X1 [K07375]
TUBB4B (122204656): (RefSeq) tubulin beta-4B chain [K07375]
122207771: uncharacterized protein LOC122207771 [K07375]
TUBB4A (122213844): (RefSeq) tubulin beta-4A chain [K07375]
TUBB1 (122215352): (RefSeq) tubulin beta-1 chain [K07375]
TUBB2B (122219616): (RefSeq) tubulin beta-2B chain [K07375]
122219617: tubulin beta-2A chain [K07375]
TUBB (122219655): (RefSeq) tubulin beta chain [K07375]
ARHGEF12 (122201026): Rho guanine nucleotide exchange factor 12 [K07532]
RAB1A (122216123): Ras-related protein Rab-1A [K07874]
122206631: ADP-ribosylation factor 1/2 [K07937]
ARF1 (122215867): ADP-ribosylation factor 1/2 [K07937]
ARF6 (122222537): ADP-ribosylation factor 6 [K07941]
EZR (122220546): (RefSeq) ezrin isoform X1 [K08007]
LPAR5 (122224161): lysophosphatidic acid receptor 5 [K08390]
122223645: cytochrome c-like [K08738]
122224333: cytochrome c-like [K08738]
CXCL8 (122217113): interleukin 8 [K10030]
122218152: interleukin 8 [K10030]
TLR4 (122204854): toll-like receptor 4 [K10160]
TLR5 (122211592): toll-like receptor 5 [K10168]
MYH10 (122206212): (RefSeq) myosin-10 isoform X1 [K10352]
MYH14 (122208369): (RefSeq) LOW QUALITY PROTEIN: myosin-14 [K10352]
MYH11 (122210271): (RefSeq) myosin-11 isoform X1 [K10352]
MYH9 (122225071): (RefSeq) myosin-9 [K10352]
MYO1H (122203978): (RefSeq) unconventional myosin-Ih isoform X1 [K10356]
MYO1G (122205193): (RefSeq) unconventional myosin-Ig isoform X1 [K10356]
MYO1C (122206475): (RefSeq) unconventional myosin-Ic isoform X1 [K10356]
MYO1D (122206657): (RefSeq) unconventional myosin-Id [K10356]
MYO1F (122213861): (RefSeq) unconventional myosin-If isoform X1 [K10356]
MYO1E (122221970): (RefSeq) unconventional myosin-Ie [K10356]
MYO1A (122224722): (RefSeq) unconventional myosin-Ia isoform X1 [K10356]
MYO1B (122226409): (RefSeq) unconventional myosin-Ib isoform X1 [K10356]
MYO5B (122203396): (RefSeq) unconventional myosin-Vb isoform X1 [K10357]
MYO5A (122222024): (RefSeq) unconventional myosin-Va isoform X1 [K10357]
MYO5C (122222026): (RefSeq) unconventional myosin-Vc [K10357]
MYO6 (122220102): (RefSeq) unconventional myosin-VI isoform X1 [K10358]
NUCLEOLIN (122226769): nucleolin [K11294]
ARHGEF1 (122207921): Rho guanine nucleotide exchange factor 1 [K12330]
ARHGEF11 (122212458): Rho guanine nucleotide exchange factor 11 [K12331]
MYO10 (122228043): (RefSeq) unconventional myosin-X [K12559]
ARHGEF2 (122212298): Rho guanine nucleotide exchange factor 2 [K12791]
122209798: apoptosis-associated speck-like protein containing a CARD [K12799]
NLRP3 (122215740): NACHT, LRR and PYD domains-containing protein 3 [K12800]
NAIP (122221293): baculoviral IAP repeat-containing protein 1 [K12807]
NHERF1 (122205950): sodium/hydrogen exchange regulatory cofactor NHE-RF1 [K13365]
SEC24C (122201760): protein transport protein SEC24 [K14007]
SEC24A (122217856): protein transport protein SEC24 [K14007]
SEC24D (122217921): protein transport protein SEC24 [K14007]
SEC24B (122217963): protein transport protein SEC24 [K14007]
BAK1 (122219783): Bcl-2 homologous antagonist/killer [K14021]
ACTR2 (122216124): (RefSeq) actin-related protein 2 [K17260]
ROCK2 (122216616): Rho-associated protein kinase 2 [K17388; EC 2.7.11.39]
CYTH1 (122207218): cytohesin [K18441]
CYTH2 (122208326): cytohesin [K18441]
CYTH3 (122210072): cytohesin [K18441]
CYTH4 (122225096): cytohesin [K18441]
ACTR3B (122213035): (RefSeq) actin-related protein 3B isoform X1 [K18584]
ACTR3 (122225821): (RefSeq) actin-related protein 3 [K18584]
WIPF2 (122206435): WAS/WASL-interacting protein [K19475]
WIPF3 (122213200): WAS/WASL-interacting protein [K19475]
WIPF1 (122226264): WAS/WASL-interacting protein [K19475]
BAIAP2L1 (122210182): BAI1-associated protein 2-like protein 1 [K20127]
TMED10 (122222951): p24 family protein delta-1 [K20352]
TMBIM6 (122224525): Bax inhibitor 1 [K21889]
NLRP4 (122208741): NACHT, LRR and PYD domains-containing protein 4 [K22265]
WASL (122210648): (RefSeq) neural Wiskott-Aldrich syndrome protein isoform X1 [K23612]
ABI1 (122223991): abl interactor 1 [K23649]

Name of this pathway: Pathogenic Escherichia coli infection - Panthera leo (lion)
KEGG pathway plez05130
Class: Human Diseases > Infectious disease: bacterial
